[NiFe] hydrogenase maturation in Spirosoma fluviale

Class: Protein modification. Proteins placed by automatic annotation (unreviewed entries).

Member. Genes: SAMN06269250_4353 (A0A286GCY0)
  C-terminal L-cysteinyl-[HypE protein] + carbamoyl phosphate + ATP + H2O = C-terminal S-carboxamide-L-cysteinyl-[HypE protein] + AMP + phosphate + diphosphate + H(+) [RHEA:55636]
